Pantothenate and CoA biosynthesis - Acinetobacter tibetensis
KEGG pathway atz00770
Organism: Acinetobacter tibetensis (Prokaryotes > Bacteria > other Gammaproteobacteria > Acinetobacter)
Derived from the reference map by orthology, which does not show that the pathway is active here.
Class: Metabolism > Metabolism of cofactors and vitamins

Coenzyme A biosynthesis, pantothenate => CoA (module M00120, complete in this genome):
1. Pantothenate => D-4'-Phosphopantothenate. ATP + Pantothenate <=> ADP + D-4'-Phosphopantothenate (R03018, EC 2.7.1.33). Catalysed by type III pantothenate kinase: M5E07_12800.
2. D-4'-Phosphopantothenate => (R)-4'-Phosphopantothenoyl-L-cysteine. CTP + D-4'-Phosphopantothenate + L-Cysteine <=> CMP + Diphosphate + (R)-4'-Phosphopantothenoyl-L-cysteine (R04231, EC 6.3.2.5). Catalysed by phosphopantothenoylcysteine decarboxylase / phosphopantothenate---cysteine ligase: coaBC (M5E07_02230).
3. (R)-4'-Phosphopantothenoyl-L-cysteine => Pantetheine 4'-phosphate. (R)-4'-Phosphopantothenoyl-L-cysteine <=> Pantetheine 4'-phosphate + CO2 (R03269, EC 4.1.1.36). Catalysed by phosphopantothenoylcysteine decarboxylase / phosphopantothenate---cysteine ligase: coaBC.
4. Pantetheine 4'-phosphate <=> Dephospho-CoA. ATP + Pantetheine 4'-phosphate <=> Diphosphate + Dephospho-CoA (R03035, EC 2.7.7.3). Catalysed by pantetheine-phosphate adenylyltransferase: coaD (M5E07_11885).
5. Dephospho-CoA => CoA. ATP + Dephospho-CoA <=> ADP + CoA (R00130, EC 2.7.1.24). Catalysed by dephospho-CoA kinase: coaE (M5E07_14630).

Pantothenate biosynthesis, valine/L-aspartate => pantothenate (module M00119, partly present):
1. L-Valine <=> 3-Methyl-2-oxobutanoic acid. L-Valine + 2-Oxoglutarate <=> 3-Methyl-2-oxobutanoic acid + L-Glutamate (R01214, EC 2.6.1.42). Catalysed by branched-chain amino acid aminotransferase: M5E07_13615.
2. 3-Methyl-2-oxobutanoic acid => 2-Dehydropantoate. 5,10-Methylenetetrahydrofolate + 3-Methyl-2-oxobutanoic acid + H2O <=> Tetrahydrofolate + 2-Dehydropantoate (R01226, EC 2.1.2.11). Catalysed by 3-methyl-2-oxobutanoate hydroxymethyltransferase: panB (M5E07_02795).
3. 2-Dehydropantoate <=> (R)-Pantoate. Reaction R02472. No gene is listed for this step.
4. New starting compound: L-Aspartate => beta-Alanine. L-Aspartate <=> beta-Alanine + CO2 (R00489, EC 4.1.1.11). Catalysed by aspartate 1-decarboxylase: M5E07_11975.
5. (R)-Pantoate + beta-Alanine => Pantothenate. ATP + (R)-Pantoate + beta-Alanine <=> AMP + Diphosphate + Pantothenate (R02473, EC 6.3.2.1). Catalysed by pantoate--beta-alanine ligase: panC (M5E07_02800).

Further reactions:
Pantetheine 4'-phosphate <=> Dephospho-CoA. Dephospho-CoA + H2O <=> Pantetheine 4'-phosphate + AMP (R03036, EC 3.6.1.9). Catalysed by nucleoside triphosphate diphosphatase: mazG (M5E07_02775).
CoA + Apo-[acyl-carrier protein] => Acyl-carrier protein + Adenosine 3',5'-bisphosphate. CoA + Apo-[acyl-carrier protein] <=> Adenosine 3',5'-bisphosphate + Acyl-carrier protein (R01625, EC 2.7.8.-). Catalysed by 4'-phosphopantetheinyl transferase: M5E07_02415.
Pyruvate => (S)-2-Acetolactate. (S)-2-Acetolactate + CO2 <=> 2 Pyruvate (R00226, EC 2.2.1.6). Catalysed by acetolactate synthase I/II/III large subunit: M5E07_02320; acetolactate synthase I/III small subunit: ilvN (M5E07_02325).
(S)-2-Acetolactate => (R)-2,3-Dihydroxy-3-methylbutanoate. (R)-2,3-Dihydroxy-3-methylbutanoate + NADP+ <=> (S)-2-Acetolactate + NADPH + H+ (R04439, EC 1.1.1.86). Catalysed by ketol-acid reductoisomerase: ilvC (M5E07_02330).
(R)-2,3-Dihydroxy-3-methylbutanoate => 3-Methyl-2-oxobutanoic acid. (R)-2,3-Dihydroxy-3-methylbutanoate <=> 3-Methyl-2-oxobutanoic acid + H2O (R04441, EC 4.2.1.9). Catalysed by dihydroxy-acid dehydratase: ilvD (M5E07_16050), ilvD (M5E07_16055).
Pantetheine => Pantetheine 4'-phosphate. ATP + Pantetheine <=> ADP + Pantetheine 4'-phosphate (R02971, EC 2.7.1.33). Catalysed by type III pantothenate kinase: M5E07_12800.
N-((R)-Pantothenoyl)-L-cysteine => (R)-4'-Phosphopantothenoyl-L-cysteine. ATP + N-((R)-Pantothenoyl)-L-cysteine <=> ADP + (R)-4'-Phosphopantothenoyl-L-cysteine (R04391, EC 2.7.1.33). Catalysed by type III pantothenate kinase: M5E07_12800.

Modules complete in this genome:
Valine/isoleucine biosynthesis, pyruvate => valine / 2-oxobutanoate => isoleucine (M00019)
Coenzyme A biosynthesis, pantothenate => CoA (M00120)
